Organism: Rhodoblastus acidophilus. Proteins placed by automatic annotation (unreviewed entries).

Sub-pathway: 5-aminolevulinate from glycine
Step 1 of 1: 5-aminolevulinate synthase (EC 2.3.1.37). Genes: SAMN06265338_102526 (A0A212R3Y4)
  succinyl-CoA + glycine + H(+) = 5-aminolevulinate + CO2 + CoA [RHEA:12921]

Sub-pathway: coproporphyrinogen-III from 5-aminolevulinate
Step 1 of 4: porphobilinogen synthase (EC 4.2.1.24). Genes: SAMN06265338_10777 (A0A212RTE2)
  2 5-aminolevulinate = porphobilinogen + 2 H2O + H(+) [RHEA:24064]
Step 2 of 4: hydroxymethylbilane synthase (EC 2.5.1.61). Genes: hemC (SAMN06265338_105180, A0A212RMI8)
  4 porphobilinogen + H2O = hydroxymethylbilane + 4 NH4(+) [RHEA:13185]
Step 4 of 4: uroporphyrinogen decarboxylase (EC 4.1.1.37). Genes: hemE (SAMN06265338_1011039, A0A212QPG8)
  uroporphyrinogen III + 4 H(+) = coproporphyrinogen III + 4 CO2 [RHEA:19865]

Sub-pathway: protoporphyrinogen-IX from coproporphyrinogen-III (AdoMet route)
Step 1 of 1: coproporphyrinogen dehydrogenase (EC 1.3.98.3). Genes: SAMN06265338_105221 (A0A212RMU1)
  coproporphyrinogen III + 2 S-adenosyl-L-methionine = protoporphyrinogen IX + 2 5'-deoxyadenosine + 2 L-methionine + 2 CO2 [RHEA:15425]

Sub-pathway: protoporphyrin-IX from protoporphyrinogen-IX
Step 1 of 1. Genes: SAMN06265338_102327 (A0A212R1D3)
  protoporphyrinogen IX + 3 A = protoporphyrin IX + 3 AH2 [RHEA:62000]

Pathway: protoporphyrin-IX biosynthesis (porphyrin-containing compound metabolism) in Rhodoblastus acidophilus.
